# Pyrimidine metabolism - Sordaria macrospora
KEGG pathway smp00240
Organism: Sordaria macrospora (Eukaryotes > Fungi > Ascomycetes > Sordariomycetes)
The steps and any description are KEGG's general ones. This genome's genes are matched to them by orthology.
Class: Metabolism > Nucleotide metabolism

## Pyrimidine deoxyribonucleotide biosynthesis, UDP => dTTP (module M00938, complete in this genome)
Step 1: UDP => dUDP. dUDP + Thioredoxin disulfide + H2O <=> Thioredoxin + UDP (R02018, EC 1.17.4.1). Catalysed by ribonucleoside-diphosphate reductase subunit M1: putative_un24 (SMAC_07771); ribonucleoside-diphosphate reductase subunit M2: SMAC_02161.
Step 2: dUDP <=> dUTP. ATP + dUDP <=> ADP + dUTP (R02331, EC 2.7.4.6). Catalysed by nucleoside-diphosphate kinase: SMAC_04392.
Step 3: dUTP => dUMP. dUTP + H2O <=> dUMP + Diphosphate (R02100, EC 3.6.1.23). Catalysed by dUTP diphosphatase: SMAC_04883.
Step 4: dUMP => dTMP. dUMP + 5,10-Methylenetetrahydrofolate <=> Dihydrofolate + dTMP (R02101, EC 2.1.1.45). Catalysed by thymidylate synthase: SMAC_05698.
Step 5: dTMP => dTDP. ATP + dTMP <=> ADP + dTDP (R02094, EC 2.7.4.9). Catalysed by dTMP kinase: SMAC_09145.
Step 6: dTDP <=> dTTP. ATP + dTDP <=> ADP + dTTP (R02093, EC 2.7.4.6). Catalysed by nucleoside-diphosphate kinase: SMAC_04392.

## Pyrimidine ribonucleotide biosynthesis, UMP => UDP/UTP,CDP/CTP (module M00052, complete in this genome)
Step 1: UMP <=> UDP. ATP + UMP <=> ADP + UDP (R00158, EC 2.7.4.14). Catalysed by UMP-CMP kinase: SMAC_00632.
Step 2: UDP <=> UTP. ATP + UDP <=> ADP + UTP (R00156, EC 2.7.4.6). Catalysed by nucleoside-diphosphate kinase: SMAC_04392.
Step 3: UTP => CTP. ATP + UTP + Ammonia <=> ADP + Orthophosphate + CTP (R00571, EC 6.3.4.2). Catalysed by CTP synthase: SMAC_06675. Alternatively: ATP + UTP + L-Glutamine + H2O <=> ADP + Orthophosphate + CTP + L-Glutamate (R00573, EC 6.3.4.2). Catalysed by CTP synthase: SMAC_06675.
Step 4: CTP <=> CDP. ATP + CDP <=> ADP + CTP (R00570, EC 2.7.4.6). Catalysed by nucleoside-diphosphate kinase: SMAC_04392.

## Deoxyribonucleotide biosynthesis, ADP/GDP/CDP/UDP => dATP/dGTP/dCTP/dUTP (module M00053, complete in this genome)
Step 1: ADP => dADP. dADP + Thioredoxin disulfide + H2O <=> Thioredoxin + ADP (R02017, EC 1.17.4.1). Catalysed by ribonucleoside-diphosphate reductase subunit M1: putative_un24; ribonucleoside-diphosphate reductase subunit M2: SMAC_02161.
Step 2: dADP => dATP. ATP + dADP <=> ADP + dATP (R01137, EC 2.7.4.6). Catalysed by nucleoside-diphosphate kinase: SMAC_04392.
Step 3: New starting compound: GDP => dGDP. dGDP + Thioredoxin disulfide + H2O <=> GDP + Thioredoxin (R02019, EC 1.17.4.1). Catalysed by ribonucleoside-diphosphate reductase subunit M1: putative_un24; ribonucleoside-diphosphate reductase subunit M2: SMAC_02161.
Step 4: dGDP => dGTP. ATP + dGDP <=> ADP + dGTP (R01857, EC 2.7.4.6). Catalysed by nucleoside-diphosphate kinase: SMAC_04392.
Step 5: New starting compound: CDP => dCDP. dCDP + Thioredoxin disulfide + H2O <=> Thioredoxin + CDP (R02024, EC 1.17.4.1). Catalysed by ribonucleoside-diphosphate reductase subunit M1: putative_un24; ribonucleoside-diphosphate reductase subunit M2: SMAC_02161.
Step 6: dCDP <=> dCTP. ATP + dCDP <=> ADP + dCTP (R02326, EC 2.7.4.6). Catalysed by nucleoside-diphosphate kinase: SMAC_04392.
Step 7: New starting compound: UDP => dUDP. Reaction R02018 (putative_un24, SMAC_02161), as in step 1 of module M00938.
Step 8: dUDP <=> dUTP. Reaction R02331 (SMAC_04392), as in step 2 of module M00938.

## De novo pyrimidine biosynthesis, glutamine (+ PRPP) => UMP (module M00051, partly present)
Step 1: L-Glutamine => Carbamoyl phosphate. 2 ATP + L-Glutamine + HCO3- + H2O <=> 2 ADP + Orthophosphate + L-Glutamate + Carbamoyl phosphate (R00575, EC 6.3.5.5). Catalysed by carbamoyl-phosphate synthase large subunit: SMAC_04331; carbamoyl-phosphate synthase small subunit: SMAC_04788; carbamoyl-phosphate synthase / aspartate carbamoyltransferase: SMAC_00930.
Step 2: Carbamoyl phosphate => N-Carbamoyl-L-aspartate. Carbamoyl phosphate + L-Aspartate <=> Orthophosphate + N-Carbamoyl-L-aspartate (R01397, EC 2.1.3.2). Catalysed by carbamoyl-phosphate synthase / aspartate carbamoyltransferase: SMAC_00930.
Step 3: N-Carbamoyl-L-aspartate <=> (S)-Dihydroorotate. (S)-Dihydroorotate + H2O <=> N-Carbamoyl-L-aspartate (R01993, EC 3.5.2.3). Catalysed by dihydroorotase: SMAC_05564.
Step 4: (S)-Dihydroorotate <=> Orotate. (S)-Dihydroorotate + Fumarate <=> Orotate + Succinate (R01867, EC 1.3.98.1). Catalysed by dihydroorotate dehydrogenase (fumarate): SMAC_05569. Alternatively: (S)-Dihydroorotate + Quinone <=> Orotate + Hydroquinone (R01868, EC 1.3.5.2). Catalysed by dihydroorotate dehydrogenase: SMAC_04653.
Step 5: Orotate + 5-Phospho-alpha-D-ribose 1-diphosphate <=> Orotidine 5'-phosphate. Orotidine 5'-phosphate + Diphosphate <=> Orotate + 5-Phospho-alpha-D-ribose 1-diphosphate (R01870, EC 2.4.2.10). Catalysed by orotate phosphoribosyltransferase: SMAC_01699; uridine monophosphate synthetase: SMAC_07225.
Step 6: Orotidine 5'-phosphate => UMP. Orotidine 5'-phosphate <=> UMP + CO2 (R00965, EC 4.1.1.23). Catalysed by uridine monophosphate synthetase: SMAC_07225.

## Further reactions
- 3-Oxopropanoate => 3-Hydroxypropanoate. 3-Hydroxypropanoate + NADP+ <=> 3-Oxopropanoate + NADPH + H+ (R09289, EC 1.1.1.-). Catalysed by 3-hydroxy acid dehydrogenase / malonic semialdehyde reductase: SMAC_03789.
- Uracil => UMP. UMP + Diphosphate <=> Uracil + 5-Phospho-alpha-D-ribose 1-diphosphate (R00966, EC 2.4.2.9). Catalysed by uracil phosphoribosyltransferase: SMAC_07016, SMAC_00078.
- Uridine => UMP. ATP + Uridine <=> ADP + UMP (R00964, EC 2.7.1.48). Catalysed by uridine kinase: SMAC_07177.
- Uracil <=> Pseudouridine 5'-phosphate. Uracil + D-Ribose 5-phosphate <=> Pseudouridine 5'-phosphate + H2O (R01055, EC 4.2.1.70). Catalysed by pseudouridylate synthase / pseudouridine kinase: SMAC_00402.
- Uridine => UMP. UTP + Uridine <=> UDP + UMP (R00967). Catalysed by uridine kinase: SMAC_07177.
- Uridine => UMP. GTP + Uridine <=> GDP + UMP (R00968, EC 2.7.1.48). Catalysed by uridine kinase: SMAC_07177.
- Uridine => UMP. ITP + Uridine <=> IDP + UMP (R00970). Catalysed by uridine kinase: SMAC_07177.
- Uridine => Uracil. Uridine + H2O <=> Uracil + D-Ribose (R01080, EC 3.2.2.3). Catalysed by uridine nucleosidase: SMAC_04953.
- Uridine => UMP. dGTP + Uridine <=> dGDP + UMP (R01880). Catalysed by uridine kinase: SMAC_07177.
- Uridine => UMP. dTTP + Uridine <=> dTDP + UMP (R02097). Catalysed by uridine kinase: SMAC_07177.
- Uridine => UMP. dCTP + Uridine <=> dCDP + UMP (R02327). Catalysed by uridine kinase: SMAC_07177.
- Uridine => UMP. dUTP + Uridine <=> dUDP + UMP (R02332). Catalysed by uridine kinase: SMAC_07177.
- UDP => UMP. UDP + H2O <=> UMP + Orthophosphate (R00155, EC 3.6.1.5). Catalysed by Golgi apyrase: SMAC_03806.
- dUMP => dUDP. ATP + dUMP <=> ADP + dUDP (R02098, EC 2.7.4.9). Catalysed by dTMP kinase: SMAC_09145.
- dUMP => Deoxyuridine. dUMP + H2O <=> Deoxyuridine + Orthophosphate (R02102, EC 3.1.3.89). Catalysed by 5'-deoxynucleotidase: SMAC_01136.
- dTMP => Thymidine. dTMP + H2O <=> Thymidine + Orthophosphate (R01569, EC 3.1.3.89). Catalysed by 5'-deoxynucleotidase: SMAC_01136.
- dTDP => dTMP. dTDP + H2O <=> dTMP + Orthophosphate (R02092, EC 3.6.1.5). Catalysed by Golgi apyrase: SMAC_03806.
- dTTP => dTDP. dTTP + H2O <=> dTDP + Orthophosphate (R02095, EC 3.6.1.5). Catalysed by Golgi apyrase: SMAC_03806.
- dTTP => dTMP. dTTP + H2O <=> dTMP + Diphosphate (R11323, EC 3.6.1.-). Catalysed by nucleoside triphosphate pyrophosphatase: SMAC_02861.
- UTP => UDP. UTP + H2O <=> UDP + Orthophosphate (R00159, EC 3.6.1.5). Catalysed by Golgi apyrase: SMAC_03806.
- UTP => UMP. UTP + H2O <=> UMP + Diphosphate (R00662, EC 3.6.1.-). Catalysed by nucleoside triphosphate pyrophosphatase: SMAC_02861.
- CTP => CMP. CTP + H2O <=> CMP + Diphosphate (R00515, EC 3.6.1.-). Catalysed by nucleoside triphosphate pyrophosphatase: SMAC_02861.
- Cytosine => Uracil. Cytosine + H2O <=> Uracil + Ammonia (R00974, EC 3.5.4.1). Catalysed by cytosine/creatinine deaminase: SMAC_00363.
- Cytidine => CMP. ATP + Cytidine <=> ADP + CMP (R00513, EC 2.7.1.48). Catalysed by uridine kinase: SMAC_07177.
- Cytidine => CMP. UTP + Cytidine <=> UDP + CMP (R00516). Catalysed by uridine kinase: SMAC_07177.
- CMP <=> CDP. ATP + CMP <=> ADP + CDP (R00512, EC 2.7.4.14). Catalysed by UMP-CMP kinase: SMAC_00632.
- CDP => CMP. CDP + H2O <=> CMP + Orthophosphate (R00514, EC 3.6.1.5). Catalysed by Golgi apyrase: SMAC_03806.
- dCMP => dUMP. dCMP + H2O <=> dUMP + Ammonia (R01663, EC 3.5.4.12). Catalysed by dCMP deaminase: SMAC_06538.
- dCMP => Deoxycytidine. dCMP + H2O <=> Deoxycytidine + Orthophosphate (R01664, EC 3.1.3.89). Catalysed by 5'-deoxynucleotidase: SMAC_01136.
- dCMP <=> dCDP. ATP + dCMP <=> ADP + dCDP (R01665, EC 2.7.4.14). Catalysed by UMP-CMP kinase: SMAC_00632.
- 2'-Deoxy-5-hydroxymethylcytidine-5'-diphosphate => 2'-Deoxy-5-hydroxymethylcytidine-5'-triphosphate. 2'-Deoxy-5-hydroxymethylcytidine-5'-diphosphate + ATP <=> 2'-Deoxy-5-hydroxymethylcytidine-5'-triphosphate + ADP (R00139, EC 2.7.4.6). Catalysed by nucleoside-diphosphate kinase: SMAC_04392.
- Cytidine => CMP. GTP + Cytidine <=> GDP + CMP (R00517, EC 2.7.1.48). Catalysed by uridine kinase: SMAC_07177.
- Cytidine => CMP. dATP + Cytidine <=> dADP + CMP (R01548). Catalysed by uridine kinase: SMAC_07177.
- Cytidine => CMP. dGTP + Cytidine <=> dGDP + CMP (R02091). Catalysed by uridine kinase: SMAC_07177.
- Cytidine => CMP. dCTP + Cytidine <=> dCDP + CMP (R02371). Catalysed by uridine kinase: SMAC_07177.
- Cytidine => CMP. dUTP + Cytidine <=> dUDP + CMP (R02372). Catalysed by uridine kinase: SMAC_07177.
- CTP => CDP. CTP + H2O <=> CDP + Orthophosphate (R00569, EC 3.6.1.5). Catalysed by Golgi apyrase: SMAC_03806.
- 5-Methylcytosine => Thymine. 5-Methylcytosine + H2O <=> Thymine + Ammonia (R01411, EC 3.5.4.1). Catalysed by cytosine/creatinine deaminase: SMAC_00363.
- Pseudouridine => Pseudouridine 5'-phosphate. ATP + Pseudouridine <=> ADP + Pseudouridine 5'-phosphate (R03315, EC 2.7.1.83). Catalysed by pseudouridylate synthase / pseudouridine kinase: SMAC_00402.

## Compounds on the reference map, across all species
UDP; DNA; RNA; CMP; CTP; L-Glutamine; UTP; Urea; beta-Alanine; UMP; Uracil; CDP; 5-Phospho-alpha-D-ribose 1-diphosphate; Carbamoyl phosphate; Thymine; Thymidine; 3-Oxopropanoate; dCMP; Orotate; Uridine; (S)-Dihydroorotate; dTDP; dTMP; dUMP; Cytosine; Malonate; 5,6-Dihydrouracil; N-Carbamoyl-L-aspartate; dCTP; dTTP; dUTP; Cytidine; Deoxyuridine; 2-Deoxy-D-ribose 1-phosphate; dCDP; Barbiturate; Deoxycytidine; 3',5'-Cyclic CMP; 3-Hydroxypropanoate; Orotidine 5'-phosphate; Pseudouridine 5'-phosphate; (R)-3-Amino-2-methylpropanoate; dUDP; 3'-UMP; Carbamate; Pseudouridine; Methylmalonate; 2',3'-Cyclic CMP; 2',3'-Cyclic UMP; 5-Methylcytosine; 3-Ureidopropionate; 5-Hydroxymethyldeoxycytidylate; 5-Methylbarbiturate; 3'-CMP; P1,P4-Bis(5'-uridyl) tetraphosphate; 2'-Deoxy-5-hydroxymethylcytidine-5'-diphosphate; 2'-Deoxy-5-hydroxymethylcytidine-5'-triphosphate; 3-Oxo-3-ureidopropanoate; (Z)-3-Ureidoacrylate peracid; (Z)-3-Peroxyaminoacrylate; Aminoacrylate; Ureidoacrylate; 3-Oxo-3-ureidoisobutyrate; (R)-5,6-Dihydrothymine; (R)-3-Ureidoisobutyrate; 3',5'-Cyclic UMP

## Modules complete in this genome
- Pyrimidine ribonucleotide biosynthesis, UMP => UDP/UTP,CDP/CTP (M00052)
- Deoxyribonucleotide biosynthesis, ADP/GDP/CDP/UDP => dATP/dGTP/dCTP/dUTP (M00053)
- Pyrimidine deoxyribonucleotide biosynthesis, UDP => dTTP (M00938)

## Related pathways
- Pentose phosphate pathway; Arginine biosynthesis; Alanine, aspartate and glutamate metabolism; Valine, leucine and isoleucine degradation; beta-Alanine metabolism
